A KEGG organism pathway
Organism: Edwardsiella hoshinae (Prokaryotes > Bacteria > Enterobacteria > Edwardsiella)
Derived from the reference map by orthology, which does not show that the pathway is active here.
Only part of this genome's gene assignments is listed here.

## Genes
  A9798_14630: polyribonucleotide nucleotidyltransferase [K00962; EC 2.7.7.8]
  A9798_09810: crossover junction endodeoxyribonuclease RuvC [K01159; EC 3.1.21.10]
  A9798_15615: replicative DNA helicase [K02314; EC 5.6.2.3]
  A9798_14225: DNA primase [K02316; EC 2.7.7.101]
  A9798_16720: DNA polymerase I [K02335; EC 2.7.7.7]
  A9798_12790: DNA polymerase III subunit alpha [K02337; EC 2.7.7.7]
  A9798_00010: DNA polymerase III subunit beta [K02338; EC 2.7.7.7]
  A9798_01930: DNA polymerase III subunit chi [K02339; EC 2.7.7.7]
  A9798_04055: DNA polymerase III subunit delta [K02340; EC 2.7.7.7]
  A9798_06510: DNA polymerase III subunit delta' [K02341; EC 2.7.7.7]
  A9798_03125: DNA polymerase III subunit epsilon [K02342; EC 2.7.7.7]
  A9798_11710: DNA polymerase III subunit gamma/tau [K02343; EC 2.7.7.7]
  A9798_14110: DNA polymerase III subunit psi [K02344; EC 2.7.7.7]
  A9798_09300: DNA polymerase III subunit theta [K02345; EC 2.7.7.7]
  A9798_09540: DNA topoisomerase III [K03169; EC 5.6.2.1]
  A9798_09800: Holliday junction DNA helicase RuvB [K03551; EC 5.6.2.4]
  A9798_12985: exodeoxyribonuclease V subunit alpha [K03581; EC 3.1.11.5]
  A9798_12990: exodeoxyribonuclease V subunit beta [K03582; EC 3.1.11.5]
  A9798_13000: exodeoxyribonuclease V subunit gamma [K03583; EC 3.1.11.5]
  A9798_16165: ATP-dependent DNA helicase RecQ [K03654; EC 5.6.2.4]
  A9798_00140: ATP-dependent DNA helicase RecG [K03655; EC 5.6.2.4]
  A9798_16190: DNA helicase II [K03657; EC 5.6.2.4]
  A9798_00325: primosomal protein N' [K04066; EC 5.6.2.4]

Name of this pathway: Homologous recombination - Edwardsiella hoshinae
KEGG pathway eho03440
Class: Genetic Information Processing > Replication and repair

Homologous recombination (HR) is essential for the accurate repair of DNA double-strand breaks (DSBs), potentially lethal lesions. HR takes place in the late S-G2 phase of the cell cycle and involves the generation of a single-stranded region of DNA, followed by strand invasion, formation of a Holliday junction, DNA synthesis using the intact strand as a template, branch migration and resolution. It is investigated that RecA/Rad51 family proteins play a central role. The breast cancer susceptibility protein Brca2 and the RecQ helicase BLM (Bloom syndrome mutated) are tumor suppressors that maintain genome integrity, at least in part, through HR.
